MapMan bin: DNA damage response
Species: Micromonas commoda
Database: MapMan bin assignment (PLAZA 5.0)
Identifier: 14
Child terms with annotated genes: DNA damage response > DNA damage sensing and signalling (6); DNA damage response > DNA-protein crosslink (DPC) repair (2); DNA damage response > DNA repair polymerase activities (6); DNA damage response > homologous recombination repair (HR) (15); DNA damage response > nonhomologous end-joining (NHEJ) repair (2); DNA damage response > base excision repair (BER) (11); DNA damage response > nucleotide excision repair (NER) (19); DNA damage response > mismatch repair (MMR) (5); DNA damage response > photoreactivation (4)

DNA damage response > DNA damage sensing and signalling (6):
- MCO01G074
- MCO01G428
- MCO03G144
- MCO05G139
- MCO14G357
- MCO16G510

DNA damage response > DNA-protein crosslink (DPC) repair (2):
MCO09G622 MCO12G349

DNA damage response > DNA repair polymerase activities (6):
- MCO03G362
- MCO07G531
- MCO11G654
- MCO12G390
- MCO16G526
- MCO16G582

DNA damage response > homologous recombination repair (HR) (15):
MCO09G042, MCO15G053, MCO01G132, MCO07G081, MCO07G491, MCO11G708, MCO13G379, MCO11G052, MCO09G684, MCO02G178, MCO04G035, MCO05G132, MCO09G856, MCO16G347, MCO09G333

DNA damage response > nonhomologous end-joining (NHEJ) repair (2):
MCO14G338 MCO15G158

DNA damage response > base excision repair (BER) (11):
- MCO03G559
- MCO04G542
- MCO05G016
- MCO07G069
- MCO07G337
- MCO08G296
- MCO08G331
- MCO09G604
- MCO11G338
- MCO15G481
- MCO16G090

DNA damage response > nucleotide excision repair (NER) (19):
MCO09G617, MCO06G045, MCO12G035, MCO01G030, MCO11G183, MCO14G434, MCO15G365, MCO16G346, MCO01G384, MCO09G221, MCO15G425, MCO01G606, MCO11G848, MCO02G266, MCO05G027, MCO15G002, MCO11G275, MCO02G015, MCO01G486

DNA damage response > mismatch repair (MMR) (5):
MCO01G314 MCO04G338 MCO07G196 MCO14G224 MCO16G484

DNA damage response > photoreactivation (4):
- MCO01G340
- MCO16G424
- MCO05G034
- MCO04G063
